Pectin degradation in Paenibacillus rigui

Class: Glycan metabolism. Proteins placed by automatic annotation (unreviewed entries).

Sub-pathway: 2-dehydro-3-deoxy-D-gluconate from pectin
Step 1 of 5: pectinesterase (EC 3.1.1.11). Genes: CF651_17940 (A0A229UMX1)
  [(1->4)-alpha-D-galacturonosyl methyl ester](n) + n H2O = [(1->4)-alpha-D-galacturonosyl](n) + n methanol + n H(+) [RHEA:22380]
Step 4 of 5: 5-dehydro-4-deoxy-D-glucuronate isomerase (EC 5.3.1.17). Genes: kduI (CF651_06660, A0A229UV63)
  5-dehydro-4-deoxy-D-glucuronate = 3-deoxy-D-glycero-2,5-hexodiulosonate [RHEA:23896]
